# Coenzyme metabolism > tetrapyrrol biosynthesis > 5-aminolevulinic acid formation > glutamyl-tRNA synthetase (GluRS)

Organism: Beta vulgaris
Source: MapMan bin assignment (PLAZA 5.0)

Genes assigned to this bin (1):
- EL10Ac9g21557

Identifier: 7.12.1.1
Parent bin: Coenzyme metabolism > tetrapyrrol biosynthesis > 5-aminolevulinic acid formation
